Pathway: Riboflavin metabolism - Nitrosopumilus cobalaminigenes
KEGG pathway ncl00740
Organism: Nitrosopumilus cobalaminigenes (Prokaryotes > Archaea > Nitrososphaerota > Nitrosopumilus)
The steps and any description are KEGG's general ones. This genome's genes are matched to them by orthology.
Class: Metabolism > Metabolism of cofactors and vitamins

Riboflavin biosynthesis, fungi, GTP => riboflavin/FMN/FAD (module M00911, partly present):
Step 1: GTP => 2,5-Diamino-6-(5-phospho-D-ribosylamino)pyrimidin-4(3H)-one. Reaction R00425. No gene is listed for this step.
Step 2: 2,5-Diamino-6-(5-phospho-D-ribosylamino)pyrimidin-4(3H)-one => 2,5-Diamino-6-(5-phospho-D-ribitylamino)pyrimidin-4(3H)-one. 2,5-Diamino-6-(5-phospho-D-ribosylamino)pyrimidin-4(3H)-one + NADH + H+ <=> 2,5-Diamino-6-(5-phospho-D-ribitylamino)pyrimidin-4(3H)-one + NAD+ (R09375, EC 1.1.1.302). Catalysed by 2,5-diamino-6-(ribosylamino)-4(3H)-pyrimidinone 5'-phosphate reductase: C5F47_08450. Alternatively: 2,5-Diamino-6-(5-phospho-D-ribosylamino)pyrimidin-4(3H)-one + NADPH + H+ <=> 2,5-Diamino-6-(5-phospho-D-ribitylamino)pyrimidin-4(3H)-one + NADP+ (R09376, EC 1.1.1.302). Catalysed by 2,5-diamino-6-(ribosylamino)-4(3H)-pyrimidinone 5'-phosphate reductase: C5F47_08450.
Step 3: 2,5-Diamino-6-(5-phospho-D-ribitylamino)pyrimidin-4(3H)-one => 5-Amino-6-(5'-phospho-D-ribitylamino)uracil. Reaction R09377. No gene is listed for this step.
Step 4: 5-Amino-6-(5'-phospho-D-ribitylamino)uracil => 5-Amino-6-(1-D-ribitylamino)uracil. Reaction R07280. No gene is listed for this step.
Step 5: New starting compound: D-Ribulose 5-phosphate => L-3,4-Dihydroxybutan-2-one 4-phosphate. D-Ribulose 5-phosphate <=> L-3,4-Dihydroxybutan-2-one 4-phosphate + Formate (R07281, EC 4.1.99.12). Catalysed by 3,4-dihydroxy 2-butanone 4-phosphate synthase: ribB (C5F47_08470).
Step 6: 5-Amino-6-(1-D-ribitylamino)uracil + L-3,4-Dihydroxybutan-2-one 4-phosphate => 6,7-Dimethyl-8-(D-ribityl)lumazine. 5-Amino-6-(1-D-ribitylamino)uracil + L-3,4-Dihydroxybutan-2-one 4-phosphate <=> 6,7-Dimethyl-8-(D-ribityl)lumazine + 2 H2O + Orthophosphate (R04457, EC 2.5.1.78). Catalysed by 6,7-dimethyl-8-ribityllumazine synthase: C5F47_08465.
Step 7: 6,7-Dimethyl-8-(D-ribityl)lumazine => Riboflavin. 2 6,7-Dimethyl-8-(D-ribityl)lumazine <=> Riboflavin + 5-Amino-6-(1-D-ribitylamino)uracil (R00066, EC 2.5.1.9). Catalysed by riboflavin synthase: C5F47_08475.
Step 8: Riboflavin => FMN. Reaction R00549. No gene is listed for this step.
Step 9: FMN => FAD. ATP + FMN <=> Diphosphate + FAD (R00161, EC 2.7.7.2). Catalysed by FAD synthetase: C5F47_06990.

Further reactions:
* GTP => 2-Amino-5-formylamino-6-(5-phospho-D-ribosylamino)pyrimidin-4(3H)-one. GTP + 3 H2O <=> 2-Amino-5-formylamino-6-(5-phospho-D-ribosylamino)pyrimidin-4(3H)-one + 2 Orthophosphate (R07306, EC 3.5.4.29). Catalysed by GTP cyclohydrolase IIa: C5F47_08460.
* Riboflavin => FMN. CTP + Riboflavin <=> CDP + FMN (R08574, EC 2.7.1.161). Catalysed by riboflavin kinase, archaea type: C5F47_06995.
* FMN => Reduced FMN. Reduced FMN + NAD+ <=> FMN + NADH + H+ (R05705, EC 1.5.1.39). Catalysed by FMN reductase [NAD(P)H]: C5F47_05515.
* Reduced FMN => Dimethylbenzimidazole. Reduced FMN + Oxygen <=> Dimethylbenzimidazole + D-Erythrose 4-phosphate + H2O (R09083, EC 1.13.11.79). Catalysed by 5,6-dimethylbenzimidazole synthase: bluB (C5F47_08960).
* Dimethylallyl phosphate + Reduced FMN => Prenylated FMNH2. Dimethylallyl phosphate + Reduced FMN <=> Prenylated FMNH2 + Orthophosphate (R11225, EC 2.5.1.129). Catalysed by flavin prenyltransferase: C5F47_05055.
* FMN => Reduced FMN. Reduced FMN + NADP+ <=> FMN + NADPH + H+ (R05706, EC 1.5.1.39). Catalysed by FMN reductase [NAD(P)H]: C5F47_05515.
* Dimethylallyl diphosphate => Dimethylallyl phosphate. Dimethylallyl diphosphate + H2O <=> Dimethylallyl phosphate + Orthophosphate (R12896, EC 3.6.1.-). Catalysed by ADP-ribose diphosphatase: C5F47_08820.
